Organism: Brevibacterium jeotgali. Proteins placed by automatic annotation (unreviewed entries).

Sub-pathway: L-seryl-tRNA(Sec) from L-serine and tRNA(Sec)
Step 1 of 1: serine--tRNA ligase (EC 6.1.1.11). Genes: serS (BJEO58_00303, A0A2H1L1F0)
  tRNA(Ser) + L-serine + ATP = L-seryl-tRNA(Ser) + AMP + diphosphate + H(+) [RHEA:12292]
  tRNA(Sec) + L-serine + ATP = L-seryl-tRNA(Sec) + AMP + diphosphate + H(+) [RHEA:42580]

Sub-pathway: selenocysteinyl-tRNA(Sec) from L-seryl-tRNA(Sec) (bacterial route)
Step 1 of 1: L-seryl-tRNA(Sec) selenium transferase (EC 2.9.1.1). Genes: selA (BJEO58_02692, A0A2H1L856)
  L-seryl-tRNA(Sec) + selenophosphate + H(+) = L-selenocysteinyl-tRNA(Sec) + phosphate [RHEA:22728]

Pathway: selenocysteinyl-tRNA(Sec) biosynthesis (aminoacyl-trna biosynthesis) in Brevibacterium jeotgali.
